D-glycero-D-manno-heptose 7-phosphate biosynthesis in Dissulfuribacter thermophilus

Class: Carbohydrate biosynthesis. Proteins placed by automatic annotation (unreviewed entries).

Sub-pathway: D-glycero-alpha-D-manno-heptose 7-phosphate and D-glycero-beta-D-manno-heptose 7-phosphate from sedoheptulose 7-phosphate
Step 1 of 1: D-sedoheptulose-7-phosphate isomerase (EC 5.3.1.28). Genes: gmhA (DBT_1690, A0A1B9F4Z7)
  2 D-sedoheptulose 7-phosphate = D-glycero-alpha-D-manno-heptose 7-phosphate + D-glycero-beta-D-manno-heptose 7-phosphate [RHEA:27489]
